A KEGG organism pathway
Organism: Paenibacillus baekrokdamisoli (Prokaryotes > Bacteria > Bacilli > Paenibacillus)
Genes are placed on KEGG's reference pathway by orthology. The organism may not use every step.

Reaction sequence 1:
(1) Pyruvate + Thiamin diphosphate => 2-(alpha-Hydroxyethyl)thiamine diphosphate. Pyruvate + Thiamin diphosphate <=> 2-(alpha-Hydroxyethyl)thiamine diphosphate + CO2 (R00014, EC 1.2.4.1). Catalysed by pyruvate dehydrogenase E1 component subunit alpha: pdhA (Back11_12600); pyruvate dehydrogenase E1 component subunit beta: pdhB (Back11_12610).
(2) 2-(alpha-Hydroxyethyl)thiamine diphosphate + Enzyme N6-(lipoyl)lysine <=> [Dihydrolipoyllysine-residue acetyltransferase] S-acetyldihydrolipoyllysine + Thiamin diphosphate (R03270, EC 1.2.4.1). Catalysed by pyruvate dehydrogenase E1 component subunit alpha: pdhA; pyruvate dehydrogenase E1 component subunit beta: pdhB.
(3) [Dihydrolipoyllysine-residue acetyltransferase] S-acetyldihydrolipoyllysine => Acetyl-CoA + Enzyme N6-(dihydrolipoyl)lysine. Acetyl-CoA + Enzyme N6-(dihydrolipoyl)lysine <=> CoA + [Dihydrolipoyllysine-residue acetyltransferase] S-acetyldihydrolipoyllysine (R02569, EC 2.3.1.12). Catalysed by pyruvate dehydrogenase E2 component (dihydrolipoyllysine-residue acetyltransferase): Back11_55880, Back11_12620.
Alternative to steps 1-3: Pyruvate => Acetyl-CoA. Pyruvate + CoA + NAD+ <=> Acetyl-CoA + CO2 + NADH + H+ (R00209, EC 1.2.1.104). Catalysed by pyruvate dehydrogenase E1 component subunit alpha: pdhA; pyruvate dehydrogenase E1 component subunit beta: pdhB; dihydrolipoyl dehydrogenase: pdhD_1 (Back11_03250), pdhD_2 (Back11_12630), bfmBC_1 (Back11_24230), bfmBC_2 (Back11_55870); pyruvate dehydrogenase E2 component (dihydrolipoyllysine-residue acetyltransferase): Back11_55880, Back11_12620. Alternatively: 2 Reduced ferredoxin + Acetyl-CoA + CO2 + 2 H+ <=> 2 Oxidized ferredoxin + Pyruvate + CoA (R01196, EC 1.2.7.1). Catalysed by pyruvate ferredoxin oxidoreductase alpha subunit: Back11_12830; pyruvate ferredoxin oxidoreductase gamma subunit: Back11_12820.
(4) Enzyme N6-(dihydrolipoyl)lysine <=> Enzyme N6-(lipoyl)lysine. Enzyme N6-(dihydrolipoyl)lysine + NAD+ <=> Enzyme N6-(lipoyl)lysine + NADH + H+ (R07618, EC 1.8.1.4). Catalysed by dihydrolipoyl dehydrogenase: pdhD_1, pdhD_2, bfmBC_1, bfmBC_2.

Reaction sequence 2:
(1) Octanoyl-[acp] => [Lipoyl-carrier protein E2]-N6-octanoyl-L-lysine. Octanoyl-[acp] + Lipoyl-carrier protein E2 <=> [Lipoyl-carrier protein E2]-N6-octanoyl-L-lysine + Acyl-carrier protein (R12427, EC 2.3.1.181). Catalysed by lipoyl(octanoyl) transferase: lipB (Back11_24190).
(2) [Lipoyl-carrier protein E2]-N6-octanoyl-L-lysine => Enzyme N6-(dihydrolipoyl)lysine. [Lipoyl-carrier protein E2]-N6-octanoyl-L-lysine + [Fe-S] cluster scaffold protein carrying a [4Fe-4S]2+ cluster + 2 S-Adenosyl-L-methionine + 2 Reduced [2Fe-2S] ferredoxin + 8 H+ <=> Enzyme N6-(dihydrolipoyl)lysine + [Fe-S] cluster scaffold protein + 2 Hydrogen sulfide + 4 Fe2+ + 2 L-Methionine + 2 5'-Deoxyadenosine + 2 Oxidized [2Fe-2S] ferredoxin (R12423, EC 2.8.1.8). Catalysed by lipoyl synthase: lipA (Back11_61000).
(3) From the substrate of step 1: Octanoyl-[acp] => [Glycine cleavage system H]-N6-octanoyl-L-lysine. Octanoyl-[acp] + Glycine cleavage system H <=> [Glycine cleavage system H]-N6-octanoyl-L-lysine + Acyl-carrier protein (R12428, EC 2.3.1.181). Catalysed by lipoyl(octanoyl) transferase: lipB.
(4) [Glycine cleavage system H]-N6-octanoyl-L-lysine => Dihydrolipoylprotein. [Glycine cleavage system H]-N6-octanoyl-L-lysine + [Fe-S] cluster scaffold protein carrying a [4Fe-4S]2+ cluster + 2 S-Adenosyl-L-methionine + 2 Reduced [2Fe-2S] ferredoxin + 8 H+ <=> Dihydrolipoylprotein + [Fe-S] cluster scaffold protein + 2 Hydrogen sulfide + 4 Fe2+ + 2 L-Methionine + 2 5'-Deoxyadenosine + 2 Oxidized [2Fe-2S] ferredoxin (R12424, EC 2.8.1.8). Catalysed by lipoyl synthase: lipA.

Reaction sequence 3 (genes listed for only part of it):
(1) Glycine + Lipoylprotein <=> [Protein]-S8-aminomethyldihydrolipoyllysine + CO2 (R03425, EC 1.4.4.2). Catalysed by glycine cleavage system P protein (glycine dehydrogenase) subunit 1: Back11_37540; glycine cleavage system P protein (glycine dehydrogenase) subunit 2: Back11_37530.
(2) [Protein]-S8-aminomethyldihydrolipoyllysine + Tetrahydrofolate <=> Dihydrolipoylprotein + 5,10-Methylenetetrahydrofolate + Ammonia. Reaction R04125. No gene is listed for this step.
(3) Dihydrolipoylprotein <=> Lipoylprotein. Dihydrolipoylprotein + NAD+ <=> Lipoylprotein + NADH + H+ (R03815, EC 1.8.1.4). Catalysed by dihydrolipoyl dehydrogenase: pdhD_1, pdhD_2, bfmBC_1, bfmBC_2.
(4) From the substrate of step 2: Glycine + Tetrahydrofolate => Ammonia + 5,10-Methylenetetrahydrofolate. Glycine + Tetrahydrofolate + NAD+ <=> 5,10-Methylenetetrahydrofolate + Ammonia + CO2 + NADH + H+ (R01221, EC 1.4.1.27). Catalysed by glycine cleavage system P protein (glycine dehydrogenase) subunit 1: Back11_37540; glycine cleavage system P protein (glycine dehydrogenase) subunit 2: Back11_37530; dihydrolipoyl dehydrogenase: pdhD_1, pdhD_2, bfmBC_1, bfmBC_2.

Further reactions:
Links Enzyme N6-(dihydrolipoyl)lysine + 2-Methylpropanoyl-CoA and [Dihydrolipoyllysine-residue (2-methylpropanoyl)transferase] S-(2-methylpropanoyl)dihydrolipoyllysine. 2-Methylpropanoyl-CoA + Enzyme N6-(dihydrolipoyl)lysine <=> CoA + [Dihydrolipoyllysine-residue (2-methylpropanoyl)transferase] S-(2-methylpropanoyl)dihydrolipoyllysine (R02662, EC 2.3.1.168). Catalysed by 2-oxoisovalerate dehydrogenase E2 component (dihydrolipoyl transacylase): bfmBB (Back11_24200).
Links Enzyme N6-(dihydrolipoyl)lysine + (S)-2-Methylbutanoyl-CoA and [Dihydrolipoyllysine-residue (2-methylpropanoyl)transferase] S-(2-methylbutanoyl)dihydrolipoyllysine. (S)-2-Methylbutanoyl-CoA + Enzyme N6-(dihydrolipoyl)lysine <=> CoA + [Dihydrolipoyllysine-residue (2-methylpropanoyl)transferase] S-(2-methylbutanoyl)dihydrolipoyllysine (R03174, EC 2.3.1.168). Catalysed by 2-oxoisovalerate dehydrogenase E2 component (dihydrolipoyl transacylase): bfmBB.
Links Enzyme N6-(dihydrolipoyl)lysine + 3-Methylbutanoyl-CoA and [Dihydrolipoyllysine-residue (2-methylpropanoyl)transferase] S-(3-methylbutanoyl)dihydrolipoyllysine. 3-Methylbutanoyl-CoA + Enzyme N6-(dihydrolipoyl)lysine <=> CoA + [Dihydrolipoyllysine-residue (2-methylpropanoyl)transferase] S-(3-methylbutanoyl)dihydrolipoyllysine (R04097, EC 2.3.1.168). Catalysed by 2-oxoisovalerate dehydrogenase E2 component (dihydrolipoyl transacylase): bfmBB.
2-Oxoglutarate + Thiamin diphosphate => 3-Carboxy-1-hydroxypropyl-ThPP. 2-Oxoglutarate + Thiamin diphosphate <=> 3-Carboxy-1-hydroxypropyl-ThPP + CO2 (R00621, EC 1.2.4.2). Catalysed by 2-oxoglutarate dehydrogenase E1 component: odhA (Back11_21100).
3-Carboxy-1-hydroxypropyl-ThPP + Enzyme N6-(lipoyl)lysine <=> [Dihydrolipoyllysine-residue succinyltransferase] S-succinyldihydrolipoyllysine + Thiamin diphosphate (R03316, EC 1.2.4.2). Catalysed by 2-oxoglutarate dehydrogenase E1 component: odhA.
Links Thiamin diphosphate + 3-Methyl-2-oxobutanoic acid and 2-Methyl-1-hydroxypropyl-ThPP. 3-Methyl-2-oxobutanoic acid + Thiamin diphosphate <=> 2-Methyl-1-hydroxypropyl-ThPP + CO2 (R07599, EC 1.2.4.4). Catalysed by 2-oxoisovalerate dehydrogenase E1 component subunit alpha: Back11_24220; 2-oxoisovalerate dehydrogenase E1 component subunit beta: bfmbAb (Back11_24210).
Links 2-Methyl-1-hydroxypropyl-ThPP + Enzyme N6-(lipoyl)lysine and Thiamin diphosphate + [Dihydrolipoyllysine-residue (2-methylpropanoyl)transferase] S-(2-methylpropanoyl)dihydrolipoyllysine. 2-Methyl-1-hydroxypropyl-ThPP + Enzyme N6-(lipoyl)lysine <=> [Dihydrolipoyllysine-residue (2-methylpropanoyl)transferase] S-(2-methylpropanoyl)dihydrolipoyllysine + Thiamin diphosphate (R07600, EC 1.2.4.4). Catalysed by 2-oxoisovalerate dehydrogenase E1 component subunit alpha: Back11_24220; 2-oxoisovalerate dehydrogenase E1 component subunit beta: bfmbAb.
Links Thiamin diphosphate + 4-Methyl-2-oxopentanoate and 3-Methyl-1-hydroxybutyl-ThPP. 4-Methyl-2-oxopentanoate + Thiamin diphosphate <=> 3-Methyl-1-hydroxybutyl-ThPP + CO2 (R07601, EC 1.2.4.4). Catalysed by 2-oxoisovalerate dehydrogenase E1 component subunit alpha: Back11_24220; 2-oxoisovalerate dehydrogenase E1 component subunit beta: bfmbAb.
Links 3-Methyl-1-hydroxybutyl-ThPP + Enzyme N6-(lipoyl)lysine and Thiamin diphosphate + [Dihydrolipoyllysine-residue (2-methylpropanoyl)transferase] S-(3-methylbutanoyl)dihydrolipoyllysine. 3-Methyl-1-hydroxybutyl-ThPP + Enzyme N6-(lipoyl)lysine <=> [Dihydrolipoyllysine-residue (2-methylpropanoyl)transferase] S-(3-methylbutanoyl)dihydrolipoyllysine + Thiamin diphosphate (R07602, EC 1.2.4.4). Catalysed by 2-oxoisovalerate dehydrogenase E1 component subunit alpha: Back11_24220; 2-oxoisovalerate dehydrogenase E1 component subunit beta: bfmbAb.
Links Thiamin diphosphate + (S)-3-Methyl-2-oxopentanoic acid and 2-Methyl-1-hydroxybutyl-ThPP. (S)-3-Methyl-2-oxopentanoic acid + Thiamin diphosphate <=> 2-Methyl-1-hydroxybutyl-ThPP + CO2 (R07603, EC 1.2.4.4). Catalysed by 2-oxoisovalerate dehydrogenase E1 component subunit alpha: Back11_24220; 2-oxoisovalerate dehydrogenase E1 component subunit beta: bfmbAb.
Links 2-Methyl-1-hydroxybutyl-ThPP + Enzyme N6-(lipoyl)lysine and Thiamin diphosphate + [Dihydrolipoyllysine-residue (2-methylpropanoyl)transferase] S-(2-methylbutanoyl)dihydrolipoyllysine. 2-Methyl-1-hydroxybutyl-ThPP + Enzyme N6-(lipoyl)lysine <=> [Dihydrolipoyllysine-residue (2-methylpropanoyl)transferase] S-(2-methylbutanoyl)dihydrolipoyllysine + Thiamin diphosphate (R07604, EC 1.2.4.4). Catalysed by 2-oxoisovalerate dehydrogenase E1 component subunit alpha: Back11_24220; 2-oxoisovalerate dehydrogenase E1 component subunit beta: bfmbAb.
[Dihydrolipoyllysine-residue succinyltransferase] S-glutaryldihydrolipoyllysine => Enzyme N6-(dihydrolipoyl)lysine + Glutaryl-CoA. Glutaryl-CoA + Enzyme N6-(dihydrolipoyl)lysine <=> CoA + [Dihydrolipoyllysine-residue succinyltransferase] S-glutaryldihydrolipoyllysine (R02571, EC 2.3.1.61). Catalysed by 2-oxoglutarate dehydrogenase E2 component (dihydrolipoamide succinyltransferase): odhB (Back11_21090).
[Dihydrolipoyllysine-residue succinyltransferase] S-succinyldihydrolipoyllysine => Succinyl-CoA + Enzyme N6-(dihydrolipoyl)lysine. Succinyl-CoA + Enzyme N6-(dihydrolipoyl)lysine <=> CoA + [Dihydrolipoyllysine-residue succinyltransferase] S-succinyldihydrolipoyllysine (R02570, EC 2.3.1.61). Catalysed by 2-oxoglutarate dehydrogenase E2 component (dihydrolipoamide succinyltransferase): odhB.
(R)-Lipoate => Lipoyl-AMP. ATP + (R)-Lipoate <=> Diphosphate + Lipoyl-AMP (R07770, EC 6.3.1.20). Catalysed by lipoate---protein ligase: lplA (Back11_33510).
Octanoic acid => [Lipoyl-carrier protein E2]-N6-octanoyl-L-lysine. ATP + Octanoic acid + Lipoyl-carrier protein E2 <=> [Lipoyl-carrier protein E2]-N6-octanoyl-L-lysine + AMP + Diphosphate (R12429, EC 6.3.1.20). Catalysed by lipoate---protein ligase: lplA.
(R)-Lipoate => Lipoylprotein. ATP + (R)-Lipoate + Glycine cleavage system H <=> Lipoylprotein + AMP + Diphosphate (R12433, EC 6.3.1.20). Catalysed by lipoate---protein ligase: lplA.
Dihydrolipoate => Dihydrolipoyl-AMP. ATP + Dihydrolipoate <=> Dihydrolipoyl-AMP + Diphosphate (R12434). Catalysed by lipoate---protein ligase: lplA.
(R)-Lipoate => Enzyme N6-(lipoyl)lysine. ATP + (R)-Lipoate + Lipoyl-carrier protein E2 <=> Enzyme N6-(lipoyl)lysine + AMP + Diphosphate (R12449, EC 6.3.1.20). Catalysed by lipoate---protein ligase: lplA.

The pathway described above: Lipoic acid metabolism - Paenibacillus baekrokdamisoli
KEGG pathway pbk00785
Class: Metabolism > Metabolism of cofactors and vitamins

Modules complete in this genome:
Pyruvate oxidation, pyruvate => acetyl-CoA (M00307)
Lipoic acid biosynthesis, plants and bacteria, octanoyl-ACP => dihydrolipoyl-E2/H (M00881)
